# Terpenoid backbone biosynthesis - Streptomyces akebiae
KEGG pathway sakb00900
Organism: Streptomyces akebiae (Prokaryotes > Bacteria > Actinomycetota > Streptomyces)
Derived from the reference map by orthology, which does not show that the pathway is active here.
Class: Metabolism > Metabolism of terpenoids and polyketides

Terpenoids, also known as isoprenoids, are a large class of natural products consisting of isoprene (C5) units. There are two biosynthetic pathways, the mevalonate pathway and the non-mevalonate pathway or the MEP/DOXP pathway, for the terpenoid building blocks: isopentenyl diphosphate (IPP) and dimethylallyl diphosphate (DMAPP). The action of prenyltransferases then generates higher-order building blocks: geranyl diphosphate (GPP), farsenyl diphosphate (FPP), and geranylgeranyl diphosphate (GGPP), which are the precursors of monoterpenoids (C10), sesquiterpenoids (C15), and diterpenoids (C20), respectively. Condensation of these building blocks gives rise to the precursors of sterols (C30) and carotenoids (C40). The MEP/DOXP pathway is absent in higher animals and fungi, but in green plants the MEP/DOXP and mevalonate pathways co-exist in separate cellular compartments. The MEP/DOXP pathway, operating in the plastids, is responsible for the formation of essential oil monoterpenes and linalyl acetate, some sesquiterpenes, diterpenes, and carotenoids and phytol. The mevalonate pathway, operating in the cytosol, gives rise to triterpenes, sterols, and most sesquiterpenes.

## C5 isoprenoid biosynthesis, non-mevalonate pathway (module M00096, complete in this genome)
Step 1: D-Glyceraldehyde 3-phosphate + Pyruvate <=> 1-Deoxy-D-xylulose 5-phosphate. Pyruvate + D-Glyceraldehyde 3-phosphate <=> 1-Deoxy-D-xylulose 5-phosphate + CO2 (R05636, EC 2.2.1.7). Catalysed by 1-deoxy-D-xylulose-5-phosphate synthase: dxs (K1J60_05290), dxs (K1J60_10845).
Step 2: 1-Deoxy-D-xylulose 5-phosphate => 2-C-Methyl-D-erythritol 4-phosphate. 2-C-Methyl-D-erythritol 4-phosphate + NADP+ <=> 1-Deoxy-D-xylulose 5-phosphate + NADPH + H+ (R05688, EC 1.1.1.267). Catalysed by 1-deoxy-D-xylulose-5-phosphate reductoisomerase: dxr (K1J60_12355).
Step 3: 2-C-Methyl-D-erythritol 4-phosphate => 4-(Cytidine 5'-diphospho)-2-C-methyl-D-erythritol. 2-C-Methyl-D-erythritol 4-phosphate + CTP <=> 4-(Cytidine 5'-diphospho)-2-C-methyl-D-erythritol + Diphosphate (R05633, EC 2.7.7.60). Catalysed by 2-C-methyl-D-erythritol 4-phosphate cytidylyltransferase: ispD (K1J60_24035).
Step 4: 4-(Cytidine 5'-diphospho)-2-C-methyl-D-erythritol => 2-Phospho-4-(cytidine 5'-diphospho)-2-C-methyl-D-erythritol. 4-(Cytidine 5'-diphospho)-2-C-methyl-D-erythritol + ATP <=> 2-Phospho-4-(cytidine 5'-diphospho)-2-C-methyl-D-erythritol + ADP (R05634, EC 2.7.1.148). Catalysed by 4-diphosphocytidyl-2-C-methyl-D-erythritol kinase: K1J60_25885.
Step 5: 2-Phospho-4-(cytidine 5'-diphospho)-2-C-methyl-D-erythritol => 2-C-Methyl-D-erythritol 2,4-cyclodiphosphate. 2-Phospho-4-(cytidine 5'-diphospho)-2-C-methyl-D-erythritol <=> 2-C-Methyl-D-erythritol 2,4-cyclodiphosphate + CMP (R05637, EC 4.6.1.12). Catalysed by 2-C-methyl-D-erythritol 2,4-cyclodiphosphate synthase: ispF (K1J60_24040).
Step 6: 2-C-Methyl-D-erythritol 2,4-cyclodiphosphate => 1-Hydroxy-2-methyl-2-butenyl 4-diphosphate. 2-C-Methyl-D-erythritol 2,4-cyclodiphosphate + 2 Reduced ferredoxin <=> 1-Hydroxy-2-methyl-2-butenyl 4-diphosphate + H2O + 2 Oxidized ferredoxin (R08689, EC 1.17.7.1). Catalysed by (E)-4-hydroxy-3-methylbut-2-enyl-diphosphate synthase: ispG (K1J60_05295), ispG (K1J60_12345). Alternatively: 1-Hydroxy-2-methyl-2-butenyl 4-diphosphate + H2O + Oxidized flavodoxin <=> 2-C-Methyl-D-erythritol 2,4-cyclodiphosphate + Reduced flavodoxin (R10859, EC 1.17.7.3). Catalysed by (E)-4-hydroxy-3-methylbut-2-enyl-diphosphate synthase: ispG.
Step 7: 1-Hydroxy-2-methyl-2-butenyl 4-diphosphate => Isopentenyl diphosphate. 1-Hydroxy-2-methyl-2-butenyl 4-diphosphate + 2 Reduced ferredoxin + 2 H+ <=> Isopentenyl diphosphate + 2 Oxidized ferredoxin + H2O (R05884, EC 1.17.7.4). Catalysed by 4-hydroxy-3-methylbut-2-en-1-yl diphosphate reductase: K1J60_15480.
Step 8: Isopentenyl diphosphate <=> Dimethylallyl diphosphate (R01123, EC 5.3.3.2). Catalysed by isopentenyl-diphosphate Delta-isomerase: idi (K1J60_05385).

## C10-C20 isoprenoid biosynthesis, bacteria (module M00364, complete in this genome)
Step 1: Dimethylallyl diphosphate + Isopentenyl diphosphate => Geranyl diphosphate. Dimethylallyl diphosphate + Isopentenyl diphosphate <=> Diphosphate + Geranyl diphosphate (R01658, EC 2.5.1.1). Catalysed by geranylgeranyl diphosphate synthase, type I: K1J60_01170, K1J60_05315, K1J60_14555; geranylgeranyl diphosphate synthase, type II: K1J60_01210.
Step 2: Geranyl diphosphate + Isopentenyl diphosphate => trans,trans-Farnesyl diphosphate. Geranyl diphosphate + Isopentenyl diphosphate <=> Diphosphate + trans,trans-Farnesyl diphosphate (R02003, EC 2.5.1.10). Catalysed by geranylgeranyl diphosphate synthase, type I: K1J60_01170, K1J60_05315, K1J60_14555; geranylgeranyl diphosphate synthase, type II: K1J60_01210.
Step 3: trans,trans-Farnesyl diphosphate + Isopentenyl diphosphate => Geranylgeranyl diphosphate. trans,trans-Farnesyl diphosphate + Isopentenyl diphosphate <=> Diphosphate + Geranylgeranyl diphosphate (R02061, EC 2.5.1.29). Catalysed by geranylgeranyl diphosphate synthase, type I: K1J60_01170, K1J60_05315, K1J60_14555; geranylgeranyl diphosphate synthase, type II: K1J60_01210.

## Further reactions
- Acetyl-CoA <=> Acetoacetyl-CoA. 2 Acetyl-CoA <=> CoA + Acetoacetyl-CoA (R00238, EC 2.3.1.9). Catalysed by acetyl-CoA C-acetyltransferase: K1J60_05475, K1J60_08905, K1J60_13900, K1J60_26295, K1J60_38900, K1J60_39335, K1J60_42685.
- trans-Anhydromevalonate 5-phosphate => Isopentenyl phosphate. trans-Anhydromevalonate 5-phosphate <=> Isopentenyl phosphate + CO2 (R12895, EC 4.1.1.126). Catalysed by flavin prenyltransferase: K1J60_17990.
- Geranyl diphosphate + Isopentenyl diphosphate => 2-cis,6-trans-Farnesyl diphosphate. Geranyl diphosphate + Isopentenyl diphosphate <=> 2-cis,6-trans-Farnesyl diphosphate + Diphosphate (R08528, EC 2.5.1.68). Catalysed by short-chain Z-isoprenyl diphosphate synthase: K1J60_15565.
- 1-Hydroxy-2-methyl-2-butenyl 4-diphosphate => Dimethylallyl diphosphate. Dimethylallyl diphosphate + 2 Oxidized ferredoxin + H2O <=> 1-Hydroxy-2-methyl-2-butenyl 4-diphosphate + 2 Reduced ferredoxin + 2 H+ (R08210, EC 1.17.7.4). Catalysed by 4-hydroxy-3-methylbut-2-en-1-yl diphosphate reductase: K1J60_15480.
- trans,trans-Farnesyl diphosphate => di-trans,poly-cis-Undecaprenyl diphosphate. trans,trans-Farnesyl diphosphate + 8 Isopentenyl diphosphate <=> di-trans,poly-cis-Undecaprenyl diphosphate + 8 Diphosphate (R06447, EC 2.5.1.31). Catalysed by undecaprenyl diphosphate synthase: K1J60_29695.

## Compounds on the reference map, across all species
Pyruvate; Acetyl-CoA; D-Glyceraldehyde 3-phosphate; Isopentenyl diphosphate; Dimethylallyl diphosphate; Acetoacetyl-CoA; Geranyl diphosphate; Geranylgeranyl diphosphate; (S)-3-Hydroxy-3-methylglutaryl-CoA; (R)-Mevalonate; trans,trans-Farnesyl diphosphate; (R)-5-Phosphomevalonate; (2E,6E)-Farnesol; (R)-5-Diphosphomevalonate; all-trans-Hexaprenyl diphosphate; cis-1,4-Polyisoprene; 2-trans,6-trans-Farnesal; all-trans-Nonaprenyl diphosphate; all-trans-Octaprenyl diphosphate; all-trans-Heptaprenyl diphosphate; Protein C-terminal S-farnesyl-L-cysteine; di-trans,poly-cis-Undecaprenyl diphosphate; Protein C-terminal S-farnesyl-L-cysteine methyl ester; Phytyl diphosphate; ditrans,polycis-Polyprenyl diphosphate; Polyprenol; 2-C-Methyl-D-erythritol 4-phosphate; 4-(Cytidine 5'-diphospho)-2-C-methyl-D-erythritol; 2-Phospho-4-(cytidine 5'-diphospho)-2-C-methyl-D-erythritol; 1-Deoxy-D-xylulose 5-phosphate; 2-C-Methyl-D-erythritol 2,4-cyclodiphosphate; 1-Hydroxy-2-methyl-2-butenyl 4-diphosphate; Isoprene; 2-cis,6-trans-Farnesyl diphosphate; all-trans-Decaprenyl diphosphate; trans,octacis-Decaprenyl diphosphate; Farnesylcysteine; 2-cis,6-cis-Farnesyl diphosphate; tritrans,heptacis-Undecaprenyl diphosphate; trans,polycis-Polyprenyl diphosphate; S-Farnesyl protein; trans,trans-Farnesyl phosphate; Isopentenyl phosphate; (R)-Mevalonate 3-phosphate; (R)-Mevalonate 3,5-bisphosphate; trans-Anhydromevalonate 5-phosphate

## Modules complete in this genome
- C10-C20 isoprenoid biosynthesis, bacteria (M00364)
- C10-C20 isoprenoid biosynthesis, archaea (M00365)
- C5 isoprenoid biosynthesis, non-mevalonate pathway (M00096)

## Related pathways
- Glycolysis / Gluconeogenesis; Ubiquinone and other terpenoid-quinone biosynthesis; Cysteine and methionine metabolism; Carotenoid biosynthesis; Sesquiterpenoid and triterpenoid biosynthesis
